L-histidine degradation into L-glutamate in Massilia polaris

Class: Amino-acid degradation. Proteins placed by automatic annotation (unreviewed entries).

Sub-pathway: N-formimidoyl-L-glutamate from L-histidine
Step 1 of 3: histidine ammonia-lyase (EC 4.3.1.3). Genes: hutH (HHL21_10985, A0A848HQP1)
  L-histidine = trans-urocanate + NH4(+) [RHEA:21232]
Step 2 of 3: urocanate hydratase (EC 4.2.1.49). Genes: hutU (HHL21_10980, A0A848HKD2)
  4-imidazolone-5-propanoate = trans-urocanate + H2O [RHEA:13101]
Step 3 of 3: imidazolonepropionase (EC 3.5.2.7). Genes: hutI (HHL21_11005, A0A848HKN1)
  4-imidazolone-5-propanoate + H2O = N-formimidoyl-L-glutamate [RHEA:23660]
